A KEGG organism pathway
Organism: Brasilonema octagenarum (Prokaryotes > Bacteria > Cyanobacteriota > Brasilonema)
The steps and any description are KEGG's general ones. This genome's genes are matched to them by orthology.
Only part of this genome's gene assignments is listed here.

Reactions:
  Pyruvate => (S)-2-Acetolactate. (S)-2-Acetolactate + CO2 <=> 2 Pyruvate (R00226, EC 2.2.1.6). Catalysed by acetolactate synthase I/III small subunit: DP113_04380.

Name of this pathway: Butanoate metabolism - Brasilonema octagenarum
KEGG pathway box00650
Class: Metabolism > Carbohydrate metabolism
